Organism: Anopheles aquasalis. Proteins placed by automatic annotation (unreviewed entries).

Other members. Genes: G8CQP9

Pathway: protein sumoylation (protein modification) in Anopheles aquasalis.
